Protein biosynthesis > organelle machinery > plastidial ribosome > small ribosomal subunit proteome > component psRPS21 or mtRPS21
Avicennia marina, MapMan bin assignment (PLAZA 5.0)

Identifier: 17.7.2.2.21
Parent bin: Protein biosynthesis > organelle machinery > plastidial ribosome > small ribosomal subunit proteome

Genes assigned to this bin (3):
- MSTRG.15567
- MSTRG.3260
- MSTRG.4586
